Lipoprotein biosynthesis (signal peptide cleavage) in Luteimonas yindakuii

Class: Protein modification. Proteins placed by automatic annotation (unreviewed entries).

Other members. Genes: lspA (E4582_01570, A0A4Z1R1S2)
